Organism: Larimichthys crocea. Proteins placed by automatic annotation (unreviewed entries).

Member: protein xylosyltransferase (EC 2.4.2.26). Genes: D5F01_LYC18127 (A0A6G0HU00), D5F01_LYC18429 (A0A6G0HVD9), D5F01_LYC18427 (A0A6G0HVI6), D5F01_LYC01087 (A0A6G0JB14)
  L-seryl-[protein] + UDP-alpha-D-xylose = 3-O-(beta-D-xylosyl)-L-seryl-[protein] + UDP + H(+) [RHEA:50192]

Pathway: chondroitin sulfate biosynthesis (glycan metabolism) in Larimichthys crocea.
